# Lysine degradation - Dromaius novaehollandiae (emu)
KEGG pathway dne00310
Organism: Dromaius novaehollandiae (emu) (Eukaryotes > Animals > Birds > Palaeognathae)
Derived from the reference map by orthology, which does not show that the pathway is active here.
Class: Metabolism > Amino acid metabolism

## Lysine degradation, lysine => saccharopine => acetoacetyl-CoA (module M00032, partly present)
1) L-Lysine => N6-(L-1,3-Dicarboxypropyl)-L-lysine. N6-(L-1,3-Dicarboxypropyl)-L-lysine + NADP+ + H2O <=> L-Lysine + 2-Oxoglutarate + NADPH + H+ (R00716, EC 1.5.1.8). Catalysed by alpha-aminoadipic semialdehyde synthase: AASS (112990916).
2) N6-(L-1,3-Dicarboxypropyl)-L-lysine <=> L-2-Aminoadipate 6-semialdehyde. N6-(L-1,3-Dicarboxypropyl)-L-lysine + NAD+ + H2O <=> L-Glutamate + L-2-Aminoadipate 6-semialdehyde + NADH + H+ (R02313, EC 1.5.1.9). Catalysed by alpha-aminoadipic semialdehyde synthase: AASS.
3) L-2-Aminoadipate 6-semialdehyde => L-2-Aminoadipate. L-2-Aminoadipate 6-semialdehyde + NAD+ + H2O <=> L-2-Aminoadipate + NADH + H+ (R03102, EC 1.2.1.31). Catalysed by aldehyde dehydrogenase family 7 member A1: ALDH7A1 (112992375). Alternatively: L-2-Aminoadipate 6-semialdehyde + NADP+ + H2O <=> L-2-Aminoadipate + NADPH + H+ (R03103, EC 1.2.1.31). Catalysed by aldehyde dehydrogenase family 7 member A1: ALDH7A1.
4) L-2-Aminoadipate <=> 2-Oxoadipate. L-2-Aminoadipate + 2-Oxoglutarate <=> 2-Oxoadipate + L-Glutamate (R01939, EC 2.6.1.39). Catalysed by kynurenine/2-aminoadipate aminotransferase: AADAT (112997064).
5) 2-Oxoadipate + Enzyme N6-(lipoyl)lysine => [Dihydrolipoyllysine-residue succinyltransferase] S-glutaryldihydrolipoyllysine. 2-Oxoadipate + Enzyme N6-(lipoyl)lysine <=> [Dihydrolipoyllysine-residue succinyltransferase] S-glutaryldihydrolipoyllysine + CO2 (R01940, EC 1.2.4.-). Catalysed by 2-oxoadipate dehydrogenase E1 component: DHTKD1 (112994751). Alternatively: 2-Oxoadipate + Thiamin diphosphate <=> 4-Carboxy-1-hydroxybutyryl-ThPP + CO2 (R13166, EC 1.2.4.-). Catalysed by 2-oxoadipate dehydrogenase E1 component: DHTKD1. Then: 4-Carboxy-1-hydroxybutyryl-ThPP + Enzyme N6-(lipoyl)lysine <=> [Dihydrolipoyllysine-residue succinyltransferase] S-glutaryldihydrolipoyllysine + Thiamin diphosphate (R13167, EC 1.2.4.-). Catalysed by 2-oxoadipate dehydrogenase E1 component: DHTKD1.
6) [Dihydrolipoyllysine-residue succinyltransferase] S-glutaryldihydrolipoyllysine => Glutaryl-CoA. Glutaryl-CoA + Enzyme N6-(dihydrolipoyl)lysine <=> CoA + [Dihydrolipoyllysine-residue succinyltransferase] S-glutaryldihydrolipoyllysine (R02571, EC 2.3.1.61). Catalysed by 2-oxoglutarate dehydrogenase E2 component (dihydrolipoamide succinyltransferase): DLST (112995388).
* Alternative to steps 5-6: 2-Oxoadipate => Glutaryl-CoA. 2-Oxoadipate + CoA + NAD+ <=> Glutaryl-CoA + CO2 + NADH + H+ (R01933, EC 1.2.1.-). Catalysed by dihydrolipoyl dehydrogenase: DLD (112980480); 2-oxoglutarate dehydrogenase E2 component (dihydrolipoamide succinyltransferase): DLST; 2-oxoadipate dehydrogenase E1 component: DHTKD1.
7) New starting compound: Enzyme N6-(dihydrolipoyl)lysine => Enzyme N6-(lipoyl)lysine. Enzyme N6-(dihydrolipoyl)lysine + NAD+ <=> Enzyme N6-(lipoyl)lysine + NADH + H+ (R07618, EC 1.8.1.4). Catalysed by dihydrolipoyl dehydrogenase: DLD.
8) From the product of step 6: Glutaryl-CoA => Crotonoyl-CoA. Reaction R02488. No gene is listed for this step.
9) Crotonoyl-CoA => (S)-3-Hydroxybutanoyl-CoA. (S)-3-Hydroxybutanoyl-CoA <=> Crotonoyl-CoA + H2O (R03026, EC 4.2.1.17). Catalysed by enoyl-CoA hydratase: ECHS1 (112981617); enoyl-CoA hydratase / 3-hydroxyacyl-CoA dehydrogenase / 3,2-trans-enoyl-CoA isomerase: EHHADH (112983448); enoyl-CoA hydratase / long-chain 3-hydroxyacyl-CoA dehydrogenase: HADHA (112989866).
10) (S)-3-Hydroxybutanoyl-CoA <=> Acetoacetyl-CoA. (S)-3-Hydroxybutanoyl-CoA + NAD+ <=> Acetoacetyl-CoA + NADH + H+ (R01975, EC 1.1.1.35). Catalysed by 3-hydroxyacyl-CoA dehydrogenase: HADH (112987872); enoyl-CoA hydratase / 3-hydroxyacyl-CoA dehydrogenase / 3,2-trans-enoyl-CoA isomerase: EHHADH.

## Further reactions
* Acetoacetyl-CoA => Acetyl-CoA. 2 Acetyl-CoA <=> CoA + Acetoacetyl-CoA (R00238, EC 2.3.1.9). Catalysed by acetyl-CoA C-acetyltransferase: ACAT1 (112983226), ACAT2 (112988955).
* L-Pipecolate => (S)-2,3,4,5-Tetrahydropyridine-2-carboxylate. L-Pipecolate + Oxygen <=> (S)-2,3,4,5-Tetrahydropyridine-2-carboxylate + Hydrogen peroxide (R02204, EC 1.5.3.7). Catalysed by sarcosine oxidase / L-pipecolate oxidase: PIPOX (112993579).
* Protein lysine => Procollagen 5-hydroxy-L-lysine. Protein lysine + 2-Oxoglutarate + Oxygen <=> Procollagen 5-hydroxy-L-lysine + Succinate + CO2 (R03376, EC 1.14.11.4). Catalysed by procollagen-lysine,2-oxoglutarate 5-dioxygenase 1: PLOD1 (112980604); procollagen-lysine,2-oxoglutarate 5-dioxygenase 2: PLOD2 (112981687).
* Procollagen 5-hydroxy-L-lysine => 5-(D-Galactosyloxy)-L-lysine-procollagen. UDP-alpha-D-galactose + Procollagen 5-hydroxy-L-lysine <=> UDP + 5-(D-Galactosyloxy)-L-lysine-procollagen (R03380, EC 2.4.1.50). Catalysed by collagen beta-1,O-galactosyltransferase: COLGALT2 (112983761), COLGALT1 (112992113).
* L-Hydroxylysine => 5-Phosphooxy-L-lysine. GTP + L-Hydroxylysine <=> GDP + 5-Phosphooxy-L-lysine (R03378, EC 2.7.1.81). Catalysed by hydroxylysine kinase: HYKK (112989223).
* 5-Phosphooxy-L-lysine => L-2-Aminoadipate 6-semialdehyde. 5-Phosphooxy-L-lysine + H2O <=> L-2-Aminoadipate 6-semialdehyde + Ammonia + Orthophosphate (R10270, EC 4.2.3.134). Catalysed by 5-phosphonooxy-L-lysine phospho-lyase: PHYKPL (112984230).
* Protein lysine => Protein N6-methyl-L-lysine. Protein lysine + S-Adenosyl-L-methionine <=> Protein N6-methyl-L-lysine + S-Adenosyl-L-homocysteine (R03875, EC 2.1.1.354, 2.1.1.355, 2.1.1.356, 2.1.1.357, 2.1.1.359, 2.1.1.360, 2.1.1.361, 2.1.1.364, 2.1.1.367, 2.1.1.370, 2.1.1.371, 2.1.1.60). Catalysed by [histone H3]-lysine9 N-methyltransferase (ecotropic virus integration site 1 protein): MECOM (112986427); [histone H3]-lysine4 N-trimethyltransferase ASH1L: ASH1L (112992196); [histone H3]-lysine4 N-trimethyltransferase MLL1: KMT2A (112991639); [histone H3]-lysine4 N-trimethyltransferase MLL2: KMT2D (112996078); [histone H3]-lysine4 N-trimethyltransferase MLL3: KMT2C (112981377); [histone H3]-lysine4 N-trimethyltransferase MLL5: KMT2E (112981749); [histone H3]-lysine9 N-trimethyltransferase SUV39H: SUV39H2 (112994764); [histone H3]-lysine9 N-trimethyltransferase EHMT: EHMT1 (112991335); [histone H3]-lysine4 N-trimethyltransferase SETD1: SETD1B (112991769); [histone H3]-lysine36 N-trimethyltransferase: SETD2 (112992776); [histone H3]-lysine36 N-dimethyltransferase NSD2: NSD2 (112990738); [histone H3]-lysine4 N-dimethyltransferase / [histone H3]-lysine27 N-dimethyltransferase: NSD3 (112991599); [histone H3]-lysine4/36 N-trimethyltransferase SMYD: SMYD2 (112984460), SMYD3 (112984642), SMYD1 (112990740); [histone H3]-lysine79 N-trimethyltransferase: DOT1L (112991567); [histone H4]-lysine20 N-methyltransferase SETD8: KMT5A (112991842); [histone H3]-lysine27 N-trimethyltransferase EZH2: EZH2 (112997513); [histone H3]-lysine4 N-methyltransferase: SETD7 (112986730); [histone H3]-lysine9 N-trimethyltransferase PRDM2: PRDM2 (112980527); [histone H3]-lysine36 N-dimethyltransferase SETMAR: 112989425; [histone H3]-lysine36 N-dimethyltransferase NSD1: NSD1 (112996920); [histone H3]-lysine27 N-trimethyltransferase EZH1: EZH1 (112995826); [histone H3]-lysine9 N-trimethyltransferase SETDB2: SETDB2 (112988137); calmodulin-lysine N-methyltransferase: CAMKMT (112995918); [histone H4]-lysine20 N-methyltransferase PRDM6: PRDM6 (112992354); [histone H3]-lysine9 N-methyltransferase: PRDM16 (112981149).
* Protein N6-methyl-L-lysine => Protein N6,N6-dimethyl-L-lysine. S-Adenosyl-L-methionine + Protein N6-methyl-L-lysine <=> S-Adenosyl-L-homocysteine + Protein N6,N6-dimethyl-L-lysine (R04866, EC 2.1.1.354, 2.1.1.355, 2.1.1.356, 2.1.1.357, 2.1.1.359, 2.1.1.360, 2.1.1.362, 2.1.1.370, 2.1.1.371, 2.1.1.60). Catalysed by [histone H3]-lysine4 N-trimethyltransferase ASH1L: ASH1L; [histone H3]-lysine4 N-trimethyltransferase MLL1: KMT2A; [histone H3]-lysine4 N-trimethyltransferase MLL2: KMT2D; [histone H3]-lysine4 N-trimethyltransferase MLL3: KMT2C; [histone H3]-lysine4 N-trimethyltransferase MLL5: KMT2E; [histone H3]-lysine9 N-trimethyltransferase SUV39H: SUV39H2; [histone H3]-lysine9 N-trimethyltransferase EHMT: EHMT1; [histone H3]-lysine4 N-trimethyltransferase SETD1: SETD1B; [histone H3]-lysine36 N-trimethyltransferase: SETD2; [histone H3]-lysine36 N-dimethyltransferase NSD2: NSD2; [histone H3]-lysine4 N-dimethyltransferase / [histone H3]-lysine27 N-dimethyltransferase: NSD3; [histone H3]-lysine4/36 N-trimethyltransferase SMYD: SMYD2, SMYD3, SMYD1; [histone H3]-lysine79 N-trimethyltransferase: DOT1L; [histone H4]-N-methyl-L-lysine20 N-methyltransferase: KMT5B (112987944); [histone H3]-lysine27 N-trimethyltransferase EZH2: EZH2; [histone H3]-lysine9 N-trimethyltransferase PRDM2: PRDM2; [histone H3]-lysine36 N-dimethyltransferase SETMAR: 112989425; [histone H3]-lysine36 N-dimethyltransferase NSD1: NSD1; [histone H3]-lysine27 N-trimethyltransferase EZH1: EZH1; [histone H3]-lysine9 N-trimethyltransferase SETDB2: SETDB2; calmodulin-lysine N-methyltransferase: CAMKMT.
* Protein N6,N6-dimethyl-L-lysine => Protein N6,N6,N6-trimethyl-L-lysine. S-Adenosyl-L-methionine + Protein N6,N6-dimethyl-L-lysine <=> S-Adenosyl-L-homocysteine + Protein N6,N6,N6-trimethyl-L-lysine (R04867, EC 2.1.1.354, 2.1.1.355, 2.1.1.356, 2.1.1.359, 2.1.1.360, 2.1.1.366, 2.1.1.60). Catalysed by [histone H3]-lysine4 N-trimethyltransferase ASH1L: ASH1L; [histone H3]-lysine4 N-trimethyltransferase MLL1: KMT2A; [histone H3]-lysine4 N-trimethyltransferase MLL2: KMT2D; [histone H3]-lysine4 N-trimethyltransferase MLL3: KMT2C; [histone H3]-lysine4 N-trimethyltransferase MLL5: KMT2E; [histone H3]-lysine9 N-trimethyltransferase SUV39H: SUV39H2; [histone H3]-lysine9 N-trimethyltransferase EHMT: EHMT1; [histone H3]-N6,N6-dimethyl-lysine9 N-methyltransferase: SETDB1 (112990032); [histone H3]-lysine4 N-trimethyltransferase SETD1: SETD1B; [histone H3]-lysine36 N-trimethyltransferase: SETD2; [histone H3]-lysine36 N-dimethyltransferase NSD2: NSD2; [histone H3]-lysine4 N-dimethyltransferase / [histone H3]-lysine27 N-dimethyltransferase: NSD3; [histone H3]-lysine4/36 N-trimethyltransferase SMYD: SMYD2, SMYD3, SMYD1; [histone H3]-lysine79 N-trimethyltransferase: DOT1L; [histone H3]-lysine27 N-trimethyltransferase EZH2: EZH2; [histone H3]-lysine9 N-trimethyltransferase PRDM2: PRDM2; [histone H3]-lysine36 N-dimethyltransferase NSD1: NSD1; [histone H3]-lysine27 N-trimethyltransferase EZH1: EZH1; [histone H3]-lysine9 N-trimethyltransferase SETDB2: SETDB2; calmodulin-lysine N-methyltransferase: CAMKMT.
* N6,N6,N6-Trimethyl-L-lysine => (3S)-3-Hydroxy-N6,N6,N6-trimethyl-L-lysine. N6,N6,N6-Trimethyl-L-lysine + 2-Oxoglutarate + Oxygen <=> (3S)-3-Hydroxy-N6,N6,N6-trimethyl-L-lysine + Succinate + CO2 (R03451, EC 1.14.11.8). Catalysed by trimethyllysine dioxygenase: TMLHE (112982654).
* 4-Trimethylammoniobutanal => 4-Trimethylammoniobutanoate. 4-Trimethylammoniobutanal + NAD+ + H2O <=> 4-Trimethylammoniobutanoate + NADH + H+ (R03283, EC 1.2.1.3, 1.2.1.47). Catalysed by aldehyde dehydrogenase (NAD+): ALDH3A2 (112983926), ALDH2 (112991848); aldehyde dehydrogenase family 9 member A1: ALDH9A1 (112983696); aldehyde dehydrogenase family 7 member A1: ALDH7A1.
* 4-Trimethylammoniobutanoate => Carnitine. 4-Trimethylammoniobutanoate + 2-Oxoglutarate + Oxygen <=> Carnitine + Succinate + CO2 (R02397, EC 1.14.11.1). Catalysed by gamma-butyrobetaine dioxygenase: BBOX1 (112996337).
